Lysine degradation II

Organism: Ficus carica
Source: Plant Reactome R-FCR-1119365

Inferred computationally, by protein orthology, from the curated rice pathway; names of forms and residue numbers follow that pathway's proteins.

Part of: Amino acid catabolism

Steps, following the curated links (steps without a link are placed after those that make their inputs):

Step 1. NADPH + L-Lys + alpha-ketoglutarate-----> SACN + H2O + NADP+
Reaction: 2OG [mitochondrial matrix] + L-Lys [mitochondrial matrix] + NADPH [mitochondrial matrix] → H2O + NADP+ [mitochondrial matrix] + SACN [mitochondrial matrix]
Catalyst: FCD_00012099 [mitochondrion], saccharopine dehydrogenase (NADP+, L-lysine-forming) activity (EC 1.5.1.8)
Where:
  2OG = 2-oxoglutarate(2-)
  L-Lys = L-lysinium(1+)
  SACN = L-saccharopinate(1-)

Step 2. Saccharopine ---> 2-aminoadipate-6-semialdehyde
Reaction: H2O + SACN [plastid] + NAD+ [plastid stroma] → 2-aminoadipate-6-semialdehyde [plastid] + L-Glu [plastid stroma] + NADH [plastid stroma]
Catalyst: FCD_00020770 [plastid], saccharopine dehydrogenase (NAD+, L-glutamate-forming) activity (EC 1.5.1.9)
Where:
  2-aminoadipate-6-semialdehyde = allysine
  L-Glu = L-glutamate(1-)

Step 3. 2-aminoadipate-6-semialdehyde + NAD + H2O ---> alpha-aminoadipate + NADH
Reaction: H2O + 2-aminoadipate-6-semialdehyde [mitochondrial matrix] + NAD+ [mitochondrial matrix] → alpha-aminoadipate [mitochondrial matrix] + NADH [mitochondrial matrix]
Catalyst: FCD_00010622 [mitochondrial matrix], L-aminoadipate-semialdehyde dehydrogenase [NAD(P)+] activity (EC 1.2.1.31)
Where:
  alpha-aminoadipate = 2-aminoadipic acid

Step 4. 2-ketoadipate + lipoamide ---> S-glutaryldihydroliopamide + CO2
Reaction: 2-OA + LIPAM → S-glutaryldihydrolipoamide + CO2
Location: mitochondrial matrix
Catalyst: Homologues of 2-oxoglutarate dehydrogenase E1 component, oxoglutarate dehydrogenase (succinyl-transferring) activity (EC 1.2.4.2)
Where:
  2-OA = 2-oxoadipate(2-)
  LIPAM = lipoamide
  S-glutaryldihydrolipoamide = S(8)-glutaryldihydrolipoamide
  Homologues of 2-oxoglutarate dehydrogenase E1 component = any of FCD_00011488, FCD_00035436, FCD_00036671, FCD_00026207
Followed by: step 5

Step 5. S-glutaryldihydrolipoamide + succinyl-CoA ----> Glutaryl-CoA + S-succinyldihydrolipoamide
Reaction: S-glutaryldihydrolipoamide + SUCC-CoA → S-succinyldihydrolipoamide + GL-CoA
Location: mitochondrial matrix
Catalyst: FCD_00020370, dihydrolipoyllysine-residue succinyltransferase activity (EC 2.3.1.61)
Where:
  SUCC-CoA = succinyl-CoA(5-)
  S-succinyldihydrolipoamide = S(8)-succinyldihydrolipoamide
  GL-CoA = glutaryl-CoA(5-)

Genes (8): FCD_00010622, FCD_00011488, FCD_00012099, FCD_00020370, FCD_00020770, FCD_00026207, FCD_00035436, FCD_00036671